Pathway: Cyanoamino acid metabolism - Blastochloris tepida
KEGG pathway blag00460
Organism: Blastochloris tepida (Prokaryotes > Bacteria > Alphaproteobacteria > Blastochloris)
Genes are placed on KEGG's reference pathway by orthology. The organism may not use every step.
Class: Metabolism > Metabolism of other amino acids

Reactions:
- Dhurrin => (S)-4-Hydroxymandelonitrile. Dhurrin + H2O <=> (S)-4-Hydroxymandelonitrile + beta-D-Glucose (R10035, EC 3.2.1.21). Catalysed by beta-glucosidase: BLTE_32850.
- Glycine <=> L-Serine. 5,10-Methylenetetrahydrofolate + Glycine + H2O <=> Tetrahydrofolate + L-Serine (R00945, EC 2.1.2.1). Catalysed by glycine hydroxymethyltransferase: glyA (BLTE_21200).
- Prunasin => Mandelonitrile. Prunasin + H2O <=> Mandelonitrile + D-Glucose (R02558, EC 3.2.1.21). Catalysed by beta-glucosidase: BLTE_32850.
- Amygdalin => Prunasin. Prunasin + D-Glucose <=> Amygdalin + H2O (R02985, EC 3.2.1.21). Catalysed by beta-glucosidase: BLTE_32850.
- Lotaustralin => (2R)-2-Hydroxy-2-methylbutanenitrile. Lotaustralin + H2O <=> (2R)-2-Hydroxy-2-methylbutanenitrile + beta-D-Glucose (R10039, EC 3.2.1.21). Catalysed by beta-glucosidase: BLTE_32850.
- Linamarin => Acetone cyanohydrin. Linamarin + H2O <=> Acetone cyanohydrin + beta-D-Glucose (R10040, EC 3.2.1.21). Catalysed by beta-glucosidase: BLTE_32850.
